# Proteasome - Metallosphaera tengchongensis
KEGG pathway mten03050
Organism: Metallosphaera tengchongensis (Prokaryotes > Archaea > Thermoproteota > Metallosphaera)
Projected from a reference pathway through KEGG orthologs, so not all of it need apply to this organism.
Class: Genetic Information Processing > Folding, sorting and degradation

## Genes
GWK48_05295: proteasome-activating nucleotidase [K03420]
psmA (GWK48_05525): archaeal proteasome endopeptidase complex subunit alpha [K03432; EC 3.4.25.1]
psmB (GWK48_03650): archaeal proteasome endopeptidase complex subunit beta [K03433; EC 3.4.25.1]
psmB (GWK48_05325): archaeal proteasome endopeptidase complex subunit beta [K03433; EC 3.4.25.1]
